Roseitalea-porphyridii (paromita98/RECONSTRUCTION-OF-GENOME-SCALE-METABOLIC-MODEL): L-histidine biosynthesis
Organism: Roseitalea porphyridii
11 reactions and 8 genes.

1. 1-(5-phospho-D-ribosyl)-ATP:diphosphate phospho-alpha-D-ribosyl-transferase (rxn00789_c0), EC 2.4.2.17
   ATP + PRPP -> PPi + H+ + Phosphoribosyl-ATP  (cytosol)
   Genes: NZ_CP036532_1_483511_482840

2. Phosphoribosyl-ATP pyrophosphohydrolase (rxn02834_c0), EC 3.6.1.31
   H2O + Phosphoribosyl-ATP -> PPi + 2 H+ + Phosphoribosyl-AMP  (cytosol)

3. 1-(5-phospho-D-ribosyl)-AMP 1,6-hydrolase (rxn02835_c0), EC 3.5.4.19
   H2O + Phosphoribosyl-AMP <-> phosphoribosylformiminoaicar-phosphate  (cytosol)

4. N-(5'-Phospho-D-ribosylformimino)-5-amino-1- (5''-phospho-D-ribosyl)-4-imidazolecarboxamide ketol-isomerase (rxn03175_c0), EC 5.3.1.16
   H+ + phosphoribosylformiminoaicar-phosphate <-> phosphoribulosylformimino-AICAR-phosphate  (cytosol)
   Genes: NZ_CP036532_1_185650_186372

5. Imidazole-glycerol-3-phosphate synthase (rxn03135_c0), EC 4.3.2.10
   2 H+ + L-Glutamate + D-erythro-imidazol-glycerol-phosphate + AICAR <-> L-Glutamine + phosphoribulosylformimino-AICAR-phosphate  (cytosol)
   Genes: NZ_CP036532_1_187012_187779

6. L-Histidinol-phosphate phosphohydrolase (rxn02160_c0), EC 3.1.3.15
   H2O + L-histidinol-phosphate -> Phosphate + L-Histidinol  (cytosol)
   Genes: NZ_CP036532_1_3028597_3027833

7. L-Histidinol:NAD+ oxidoreductase (rxn00859_c0), EC 1.1.1.23
   H2O + 2 NAD + L-Histidinol -> 3 H+ + 2 NADH + L-Histidine  (cytosol)
   Genes: NZ_CP036532_1_2299702_2300976 or NZ_CP036532_1_2762504_2761209

8. L-Histidinol:NAD+ oxidoreductase (rxn02159_c0), EC 1.1.1.23
   NAD + L-Histidinol <-> H+ + NADH + L-Histidinal  (cytosol)
   Genes: NZ_CP036532_1_2299702_2300976 or NZ_CP036532_1_2762504_2761209

9. L-Histidinal:NAD+ oxidoreductase (rxn00863_c0), EC 1.1.1.23
   H2O + NAD + L-Histidinal -> 2 H+ + NADH + L-Histidine  (cytosol)
   Genes: NZ_CP036532_1_2299702_2300976 or NZ_CP036532_1_2762504_2761209

10. 5-Amino-2-oxopentanoate:2-oxoglutarate aminotransferase (rxn02320_c0), EC 2.6.1.9
   2-Oxoglutarate + L-histidinol-phosphate <-> L-Glutamate + imidazole acetol-phosphate  (cytosol)
   Genes: NZ_CP036532_1_122938_124011

11. D-erythro-1-(Imidazol-4-yl)glycerol 3-phosphate hydro-lyase (rxn02473_c0), EC 4.2.1.19
   D-erythro-imidazol-glycerol-phosphate -> H2O + imidazole acetol-phosphate  (cytosol)
   Genes: NZ_CP036532_1_183912_184496